D-tagatose 6-phosphate degradation in Oribacterium sinus F0268

Class: Carbohydrate metabolism. Proteins placed by automatic annotation (unreviewed entries).

Sub-pathway: D-glyceraldehyde 3-phosphate and glycerone phosphate from D-tagatose 6-phosphate
Step 1 of 2: tagatose-6-phosphate kinase (EC 2.7.1.144). Genes: pfkB (HMPREF6123_2331, C2L0R2)
  D-tagatofuranose 6-phosphate + ATP = D-tagatofuranose 1,6-bisphosphate + ADP + H(+) [RHEA:12420]
